# Other glycan degradation - Rahnella victoriana
KEGG pathway rvc00511
Organism: Rahnella victoriana (Prokaryotes > Bacteria > Enterobacteria > Rahnella)
Derived from the reference map by orthology, which does not show that the pathway is active here.
Class: Metabolism > Glycan biosynthesis and metabolism

Genes
  J9880_03225: beta-galactosidase [K01190; EC 3.2.1.23]
  J9880_10380: beta-N-acetylhexosaminidase [K12373; EC 3.2.1.52]
